Organism: Pseudomonas deceptionensis. Proteins placed by automatic annotation (unreviewed entries).

Sub-pathway: 4-amino-4-deoxy-alpha-L-arabinose undecaprenyl phosphate from UDP-4-deoxy-4-formamido-beta-L-arabinose and undecaprenyl phosphate
Step 1 of 2: undecaprenyl-phosphate 4-deoxy-4-formamido-L-arabinose transferase (EC 2.4.2.53). Genes: arnC (SAMN04489800_3140, A0A0J6G840)
  UDP-4-deoxy-4-formamido-beta-L-arabinose + di-trans,octa-cis-undecaprenyl phosphate = 4-deoxy-4-formamido-alpha-L-arabinopyranosyl di-trans,octa-cis-undecaprenyl phosphate + UDP [RHEA:27722]
Step 2 of 2: 4-deoxy-4-formamido-L-arabinose-phosphoundecaprenol deformylase (EC 3.5.1.n3). Genes: arnD (SAMN04489800_3138, A0A0J6FYW6)
  4-deoxy-4-formamido-alpha-L-arabinopyranosyl di-trans,octa-cis-undecaprenyl phosphate + H2O = 4-amino-4-deoxy-alpha-L-arabinopyranosyl di-trans,octa-cis-undecaprenyl phosphate + formate [RHEA:27734]

Pathway: 4-amino-4-deoxy-alpha-L-arabinose undecaprenyl phosphate biosynthesis (glycolipid biosynthesis) in Pseudomonas deceptionensis.
